Oxidoreductases: acting on superoxide as acceptor (EC 1.15) in the metabolic network rhea_SYNE7 of Synechococcus elongatus (strain ATCC 33912 / PCC 7942 / FACHB-805) (Anacystis nidulans R2)

- superoxide dismutase: 2 superoxide + 2 H(+) <=> H2O2 + O2 [generic compartment 1]. Genes: Synpcc7942_0801. EC 1.15.1.1
